Adenosylcobalamin biosynthesis in Pseudonocardia oroxyli

Class: Cofactor biosynthesis. Proteins placed by automatic annotation (unreviewed entries).

Sub-pathway: cob(II)yrinate a,c-diamide from precorrin-2 (aerobic route)
Step 9 of 10: hydrogenobyrinic acid a,c-diamide synthase (glutamine-hydrolyzing) (EC 6.3.5.9). Genes: cobB (SAMN05216377_10453, A0A1G7JHE7)
  hydrogenobyrinate + 2 L-glutamine + 2 ATP + 2 H2O = hydrogenobyrinate a,c-diamide + 2 L-glutamate + 2 ADP + 2 phosphate + 2 H(+) [RHEA:12544]

Sub-pathway: adenosylcobalamin from cob(II)yrinate a,c-diamide
Step 2 of 7: corrinoid adenosyltransferase (EC 2.5.1.17). Genes: SAMN05216377_106148 (A0A1G7N6J8)
  2 cob(II)yrinate a,c diamide + reduced [electron-transfer flavoprotein] + 2 ATP = 2 adenosylcob(III)yrinate a,c-diamide + 2 triphosphate + oxidized [electron-transfer flavoprotein] + 3 H(+) [RHEA:11528]
  2 cob(II)alamin + reduced [electron-transfer flavoprotein] + 2 ATP = 2 adenosylcob(III)alamin + 2 triphosphate + oxidized [electron-transfer flavoprotein] + 3 H(+) [RHEA:28671]
Step 5 of 7: adenosylcobinamide-phosphate guanylyltransferase (EC 2.7.7.62); adenosylcobinamide kinase (EC 2.7.1.156). Genes: SAMN05216377_11973 (A0A1G7ZX16)
  adenosylcob(III)inamide phosphate + GTP + H(+) = adenosylcob(III)inamide-GDP + diphosphate [RHEA:22712]
  adenosylcob(III)inamide + ATP = adenosylcob(III)inamide phosphate + ADP + H(+) [RHEA:15769]
  adenosylcob(III)inamide + GTP = adenosylcob(III)inamide phosphate + GDP + H(+) [RHEA:15765]
Step 7 of 7: adenosylcobinamide-GDP ribazoletransferase (EC 2.7.8.26). Genes: cobS (SAMN05216377_11975, A0A1G7ZYJ6)
  alpha-ribazole + adenosylcob(III)inamide-GDP = adenosylcob(III)alamin + GMP + H(+) [RHEA:16049]
  alpha-ribazole 5'-phosphate + adenosylcob(III)inamide-GDP = adenosylcob(III)alamin 5'-phosphate + GMP + H(+) [RHEA:23560]

Not placed at a step:
Other members. Genes: cobQ (SAMN05216377_10456, A0A1G7JHL9), cobD (SAMN05216377_10458, A0A1G7JHZ4), SAMN05216377_11766 (A0A1G7YIE9), SAMN05216377_11767 (A0A1G7YIJ3), SAMN05216377_11764 (A0A1G7YJ36), SAMN05216377_11765 (A0A1G7YJ95), SAMN05216377_11768 (A0A1G7YJK0)
